L-histidine degradation into L-glutamate in Methylobacterium currus

Class: Amino-acid degradation. Proteins placed by automatic annotation (unreviewed entries).

Sub-pathway: N-formimidoyl-L-glutamate from L-histidine
Step 1 of 3: histidine ammonia-lyase (EC 4.3.1.3). Genes: hutH (DA075_16445, A0A2R4WL87)
  L-histidine = trans-urocanate + NH4(+) [RHEA:21232]
Step 2 of 3: urocanate hydratase (EC 4.2.1.49). Genes: hutU (DA075_16450, A0A2R4WL99)
  4-imidazolone-5-propanoate = trans-urocanate + H2O [RHEA:13101]
Step 3 of 3: imidazolonepropionase (EC 3.5.2.7). Genes: hutI (DA075_16440, A0A2R4WL81)
  4-imidazolone-5-propanoate + H2O = N-formimidoyl-L-glutamate [RHEA:23660]
